# Fatty acid degradation - Dermabacter vaginalis
KEGG pathway dva00071
Organism: Dermabacter vaginalis (Prokaryotes > Bacteria > Actinomycetota > Dermabacter)
Projected from a reference pathway through KEGG orthologs, so not all of it need apply to this organism.
Only part of this genome's gene assignments is listed here.
Class: Metabolism > Lipid metabolism

Reactions
* Hexadecanoic acid <=> Palmitoyl-CoA. ATP + Hexadecanoic acid + CoA <=> AMP + Palmitoyl-CoA + Diphosphate (R01280, EC 6.2.1.3). Catalysed by long-chain-fatty-acid---CoA ligase: DAD186_08360, DAD186_12200, DAD186_18710.
* Primary alcohol <=> Aldehyde. Primary alcohol + NAD+ <=> Aldehyde + NADH + H+ (R00623, EC 1.1.1.1). Catalysed by acetaldehyde dehydrogenase / alcohol dehydrogenase: DAD186_05040.

Modules complete in this genome
* beta-Oxidation, acyl-CoA synthesis (M00086)
